UMP biosynthesis via salvage pathway in Vannielia litorea

Class: Pyrimidine metabolism. Proteins placed by automatic annotation (unreviewed entries).

Sub-pathway: UMP from uracil
Step 1 of 1: uracil phosphoribosyltransferase (EC 2.4.2.9). Genes: upp (SAMN05444002_2899, A0A1N6GY11)
  UMP + diphosphate = 5-phospho-alpha-D-ribose 1-diphosphate + uracil [RHEA:13017]
